Arginine and proline metabolism in Spiroplasma turonicum Tab4c
Subsystem of EMBL GEMs Spiroplasma turonicum Tab4c, a genome-scale metabolic model of Spiroplasma turonicum Tab4c. It holds 6 reactions and 5 genes.
The model file names no subsystems; reactions are grouped by the subsystem or pathway that their identifiers have in BiGG, VMH, KEGG or MetaCyc, so a group may be only a fragment of its pathway.

1. Carbamoyl-phosphate synthase (glutamine-hydrolysing), EC 6.3.5.5
   2 ATP + L-Glutamine + H2O + Bicarbonate => 2 ADP + Carbamoyl phosphate + L-Glutamate + 2 H+ + Phosphate  (cytosol)
   Genes: WP_075048594.1 and WP_075048595.1

2. Ornithine carbamoyltransferase, EC 2.1.3.3
   Carbamoyl phosphate + Ornithine <=> L-Citrulline + H+ + Phosphate  (cytosol)
   Genes: WP_075047917.1

3. Ornithine transaminase, EC 2.6.1.13
   2-Oxoglutarate + Ornithine => L-Glutamate + L-Glutamate 5-semialdehyde  (cytosol)

4. L-glutamate 5-semialdehyde dehydratase (spontaneous)
   L-Glutamate 5-semialdehyde => 1-Pyrroline-5-carboxylate + H+ + H2O  (cytosol)
   Genes: none (spontaneous)

5. Pyrroline-5-carboxylate reductase, EC 1.5.1.2
   1-Pyrroline-5-carboxylate + 2 H+ + NADPH => NADP+ + L-Proline  (cytosol)
   Genes: WP_075048585.1

6. Succinate-semialdehyde dehydrogenase (NADP), EC 1.2.1.79
   H2O + NADP+ + Succinic semialdehyde => 2 H+ + NADPH + Succinate  (cytosol)
   Genes: WP_075048075.1